Organism: Oryza sativa ssp. japonica
Source: MapMan bin assignment (PLAZA 5.0)

Genes assigned to this bin (2):
- LOC4341684 (ubiquitin-NEDD8-like protein RUB2)
- LOC4347085 (ubiquitin-NEDD8-like protein RUB1)

MapMan bin: Protein homeostasis > ubiquitin-proteasome system > ubiquitin-fold protein conjugation > RUB/NEDD8 conjugation (neddylation) > ubiquitin-fold protein (RUB)
Identifier: 19.2.2.3.1
Parent bin: Protein homeostasis > ubiquitin-proteasome system > ubiquitin-fold protein conjugation > RUB/NEDD8 conjugation (neddylation)
